MapMan bin: Cell wall organisation > hemicellulose > xyloglucan > modification and degradation > 1,2-beta-galactosidase
Species: Sequoiadendron giganteum
Database: MapMan bin assignment (PLAZA 5.0)
Identifier: 21.2.1.2.4
Parent bin: Cell wall organisation > hemicellulose > xyloglucan > modification and degradation

Genes assigned to this bin (1):
- SEGI_12497
